# Mismatch repair - Dyella thiooxydans
KEGG pathway dtx03430
Organism: Dyella thiooxydans (Prokaryotes > Bacteria > other Gammaproteobacteria > Dyella)
Derived from the reference map by orthology, which does not show that the pathway is active here.
Class: Genetic Information Processing > Replication and repair

DNA mismatch repair (MMR) is a highly conserved biological pathway that plays a key role in maintaining genomic stability. MMR corrects DNA mismatches generated during DNA replication, thereby preventing mutations from becoming permanent in dividing cells. MMR also suppresses homologous recombination and was recently shown to play a role in DNA damage signaling. Defects in MMR are associated with genome-wide instability, predisposition to certain types of cancer including HNPCC, resistance to certain chemotherapeutic agents, and abnormalities in meiosis and sterility in mammalian systems. The Escherichia coli MMR pathway has been extensively studied and is well characterized. In E. coli, the mismatch-activated MutS-MutL-ATP complex licenses MutH to incise the nearest unmethylated GATC sequence. UvrD and an exonuclease generate a gap. This gap is filled by pol III and DNA ligase. The GATC sites are then methylated by Dam. Several human MMR proteins have been identified based on their homology to E. coli MMR proteins. These include human homologs of MutS and MutL. Although E. coli MutS and MutL proteins are homodimers, human MutS and MutL homologs are heterodimers. The role of hemimethylated dGATC sites as a signal for strand discrimination is not conserved from E. coli to human. Human MMR is presumed to be nick-directed in vivo, and is thought to discriminate daughter and template strands using a strand-specific nick.

Genes:
* ATSB10_12670: DNA mismatch repair protein MutS [K03555]
* ATSB10_12280: DNA mismatch repair protein MutL [K03572]
* ATSB10_33650: DNA helicase II [K03657; EC 5.6.2.4]
* ATSB10_09020: exonuclease I [K01141; EC 3.1.11.1]
* ATSB10_08680: exodeoxyribonuclease VII [K03601; EC 3.1.11.6]
* ATSB10_18870: exodeoxyribonuclease VII small subunit [K03602; EC 3.1.11.6]
* ATSB10_09270: ssDNA exonuclease RecJ [K07462; EC 3.1.-.-]
* ATSB10_22650: single-stranded DNA-binding protein [K03111]
* ATSB10_18830: DNA polymerase III subunit alpha [K02337; EC 2.7.7.7]
* ATSB10_29310: DNA polymerase III subunit beta [K02338; EC 2.7.7.7]
* ATSB10_05450: DNA polymerase III subunit gamma/tau [K02343; EC 2.7.7.7]
* ATSB10_17090: DNA polymerase III subunit delta [K02340; EC 2.7.7.7]
* ATSB10_05700: DNA polymerase III subunit delta' [K02341; EC 2.7.7.7]
* ATSB10_08170: DNA polymerase III subunit epsilon [K02342; EC 2.7.7.7]
* ATSB10_36980: DNA polymerase III subunit chi [K02339; EC 2.7.7.7]
* ATSB10_08950: NAD-dependent DNA ligase LigA [K01972; EC 6.5.1.2]
* ATSB10_33290: DNA ligase (NAD+) [K01972; EC 6.5.1.2]
